One subsystem of EMBL GEMs Halobacillus karajensis DSM 14948, a genome-scale metabolic model of Halobacillus karajensis DSM 14948: 23 reactions and 11 genes.
The model file names no subsystems; reactions are grouped by the subsystem or pathway that their identifiers have in BiGG, VMH, KEGG or MetaCyc, so a group may be only a fragment of its pathway.

1. Calcium / sodium antiporter (1:1)
   Calcium [cytosol] + Sodium [periplasm] ⇌ Sodium [cytosol] + Calcium [periplasm]
   Genes: WP_035506203.1

2. FMNH2-dependent monooxygenase (butanesulfonate), EC 1.14.14.5
   Butanesulfonate + Reduced FMN + O2 → Butanal + FMN + H+ + H2O + Sulfite  (cytosol)

3. Iron (II) transport via ABC system (periplasm)
   ATP [cytosol] + H2O [cytosol] + Fe2+ [periplasm] → ADP [cytosol] + Fe2+ [cytosol] + H+ [cytosol] + Phosphate [cytosol]
   Genes: WP_035509348.1 or WP_074733312.1

4. Iron (+2) transport in via permease (no H+)
   Fe2+ [periplasm] → Fe2+ [cytosol]
   Genes: WP_035510625.1

5. Mercury (Hg+2) ABC transporter (periplasm)
   ATP [cytosol] + H2O [cytosol] + Hg2+ [cytosol] → ADP [cytosol] + H+ [cytosol] + Phosphate [cytosol] + Hg2+ [periplasm]
   Genes: WP_035510998.1

6. Potassium transport out via proton antiport (periplasm)
   Potassium [cytosol] + H+ [periplasm] → H+ [cytosol] + Potassium [periplasm]
   Genes: WP_074735619.1

7. Magnesium (Mg+2) transport in/out via proton antiport (periplasm)
   2 H+ [cytosol] + Magnesium [periplasm] ⇌ Magnesium [cytosol] + 2 H+ [periplasm]

8. Magnesium (Mg+2) ABC transporter (ubtake, periplasm), EC 3.6.3.2
   ATP [cytosol] + H2O [cytosol] + Magnesium [periplasm] → ADP [cytosol] + H+ [cytosol] + Magnesium [cytosol] + Phosphate [cytosol]
   Genes: WP_051744329.1

9. Manganese transport in via permease (no H+)
   Mn2+ [periplasm] → Mn2+ [cytosol]
   Genes: WP_035510625.1

10. Molybdate transport via ABC system (periplasm), EC 3.6.3.29
   ATP [cytosol] + H2O [cytosol] + Molybdate [periplasm] → ADP [cytosol] + H+ [cytosol] + Molybdate [cytosol] + Phosphate [cytosol]
   Genes: WP_035507385.1 and WP_035507386.1

11. Sodium transport out via proton antiport (cytoplasm to periplasm)
   Sodium [cytosol] + H+ [periplasm] → H+ [cytosol] + Sodium [periplasm]
   Genes: WP_035505770.1 or WP_035506828.1 or WP_074735619.1

12. Ammonia reversible transport (periplasm)
   Ammonium [periplasm] ⇌ Ammonium [cytosol]
   Genes: none (spontaneous)

13. Phosphate reversible transport via symport (periplasm)
   H+ [periplasm] + Phosphate [periplasm] ⇌ H+ [cytosol] + Phosphate [cytosol]

14. Cadmium (Cd+2) ABC transporter (periplasm), EC 3.6.3.46
   ATP [cytosol] + Cadmium [cytosol] + H2O [cytosol] → ADP [cytosol] + H+ [cytosol] + Phosphate [cytosol] + Cadmium [periplasm]
   Genes: WP_035510998.1

15. Cadmium (+2) transport in via permease (no H+)
   Cadmium [periplasm] → Cadmium [cytosol]
   Genes: WP_035510625.1

16. Cobalt (Co+2) ABC transporter (periplasm)
   ATP [cytosol] + Co2+ [cytosol] + H2O [cytosol] → ADP [cytosol] + H+ [cytosol] + Phosphate [cytosol] + Co2+ [periplasm]
   Genes: WP_035510998.1

17. Cobalt transport in via permease (no H+)
   Co2+ [periplasm] → Co2+ [cytosol]
   Genes: WP_035510625.1

18. Copper (Cu+2) ABC transporter (periplasm), EC 3.6.3.4
   ATP [cytosol] + Cu2+ [cytosol] + H2O [cytosol] → ADP [cytosol] + H+ [cytosol] + Phosphate [cytosol] + Cu2+ [periplasm]
   Genes: WP_035510998.1

19. Copper transport in via permease (no H+)
   Cu2+ [periplasm] → Cu2+ [cytosol]
   Genes: WP_035510625.1

20. Nickle (Ni+2) ABC transporter (periplasm), EC 3.6.3.24
   ATP [cytosol] + H2O [cytosol] + Nickel [cytosol] → ADP [cytosol] + H+ [cytosol] + Phosphate [cytosol] + Nickel [periplasm]
   Genes: WP_035510998.1

21. Nickel (+2) transport in via permease (no H+)
   Nickel [periplasm] → Nickel [cytosol]

22. Zinc (Zn+2) ABC transporter, efflux (periplasm), EC 3.6.3.5
   ATP [cytosol] + H2O [cytosol] + Zinc [cytosol] → ADP [cytosol] + H+ [cytosol] + Phosphate [cytosol] + Zinc [periplasm]
   Genes: WP_035510998.1

23. Zinc transport in via permease (no H+)
   Zinc [periplasm] → Zinc [cytosol]
   Genes: WP_035510625.1

Genes: WP_035506203.1, WP_035510998.1, WP_035510625.1, WP_035509348.1, WP_074733312.1, WP_074735619.1, WP_051744329.1, WP_035507385.1, WP_035507386.1, WP_035505770.1, WP_035506828.1

Subsystem: Inorganic Ion Transport and Metabolism